Organism: Manihot esculenta
Source: MapMan bin assignment (MapMan store resource 540)

CRS2-CAF complexes (5):
- LOC110630326 (CRS2-associated factor 2, chloroplastic)
- LOC110603159 (CRS2-associated factor 1, chloroplastic)
- LOC110628166 (CRS2-associated factor 2, chloroplastic)
- LOC110603824 (chloroplastic group IIB intron splicing facilitator CRS2-B, chloroplastic)
- LOC110631280 (chloroplastic group IIB intron splicing facilitator CRS2-B, chloroplastic)

Subgroup 3 (1):
- LOC110605144 (CRM-domain containing factor CFM2, chloroplastic)

Subgroup 4 (2):
- LOC110603793 (CRM-domain containing factor CFM3, chloroplastic/mitochondrial)
- LOC110611335 (CRM-domain containing factor CFM3A, chloroplastic/mitochondrial)

Subgroup 5 (1):
- LOC110612859 (uncharacterized LOC110612859)

MapMan bin: RNA processing > organelle machinery > pre-RNA splicing > plastidial RNA splicing > CFM-type splicing factor families
Identifier: 16.6.1.1.1
Parent bin: RNA processing > organelle machinery > pre-RNA splicing > plastidial RNA splicing
Child terms with annotated genes: RNA processing > organelle machinery > pre-RNA splicing > plastidial RNA splicing > CFM-type splicing factor families > CRS2-CAF splicing factor complexes (5); RNA processing > organelle machinery > pre-RNA splicing > plastidial RNA splicing > CFM-type splicing factor families > splicing factor (CFM2) (1); RNA processing > organelle machinery > pre-RNA splicing > plastidial RNA splicing > CFM-type splicing factor families > splicing factor (CFM3) (2); RNA processing > organelle machinery > pre-RNA splicing > plastidial RNA splicing > CFM-type splicing factor families > splicing factor (CFM4) (1)
